One subsystem of EMBL GEMs Campylobacter corcagiensis CIT 045, a genome-scale metabolic model of Campylobacter corcagiensis CIT 045: 6 reactions and 4 genes.
The model file names no subsystems; reactions are grouped by the subsystem or pathway that their identifiers have in BiGG, VMH, KEGG or MetaCyc, so a group may be only a fragment of its pathway.

reaction | equation | compartment | EC | gene rule | PMID
Malate synthase | Acetyl-CoA + Glyoxylate + H2O -> CoA + H+ + L-Malate | cytosol | 2.3.3.9 | - | -
Malic enzyme (NAD) | L-Malate + NAD+ -> CO2 + NADH + Pyruvate | cytosol | 1.1.1.39 | WP_025801894.1 | -
Malic enzyme (NADP) | L-Malate + NADP+ -> CO2 + NADPH + Pyruvate | cytosol | 1.1.1.40 | WP_025801894.1 | -
Inorganic diphosphatase | H2O + Diphosphate -> H+ + 2 Phosphate | cytosol | 3.6.1.1 | WP_025802598.1 or WP_025802931.1 | -
Inorganic triphosphatase | H2O + Inorganic triphosphate -> H+ + Phosphate + Diphosphate | cytosol | 3.6.1.25 | WP_025802598.1 | -
Phosphoenolpyruvate carboxykinase | ATP + Oxaloacetate -> ADP + CO2 + Phosphoenolpyruvate | cytosol | 4.1.1.49 | WP_034971453.1 | -

Subsystem: Anaplerotic Reactions